Organism: Agrobacterium tumefaciens. Proteins placed by automatic annotation (unreviewed entries).

Sub-pathway: UDP-N-acetyl-alpha-D-glucosamine from N-acetyl-alpha-D-glucosamine 1-phosphate
Step 1 of 1: UDP-N-acetylglucosamine diphosphorylase (EC 2.7.7.23); glucosamine-1-phosphate N-acetyltransferase (EC 2.3.1.157). Genes: glmU (RU07_17995, A0A0D0J2Y4)
  N-acetyl-alpha-D-glucosamine 1-phosphate + UTP + H(+) = UDP-N-acetyl-alpha-D-glucosamine + diphosphate [RHEA:13509]
  alpha-D-glucosamine 1-phosphate + acetyl-CoA = N-acetyl-alpha-D-glucosamine 1-phosphate + CoA + H(+) [RHEA:13725]

Pathway: UDP-N-acetyl-alpha-D-glucosamine biosynthesis (nucleotide-sugar biosynthesis) in Agrobacterium tumefaciens.
